One subsystem of Gut microbiome atlas model msp_1037, a genome-scale metabolic model of unclassified Clostridiales 2 (metagenomic species pangenome msp_1037): 15 reactions.
The model file names no subsystems; reactions are grouped by the subsystem or pathway that their identifiers have in BiGG, VMH, KEGG or MetaCyc, so a group may be only a fragment of its pathway.

reaction | equation | compartment | EC | gene rule | PMID
Acetyl-CoA:acetyl-CoA C-acetyltransferase | CoA + 3-Oxohexanoyl-CoA → Acetyl-CoA + Butyryl-CoA | cytosol | 2.3.1.9, 2.3.1.16 | - | -
(S)-3-Hydroxydodecanoyl-CoA hydro-lyase | (S)-3-Hydroxydodecanoyl-CoA ⇌ H2O + (2E)-Dodecenoyl-CoA | cytosol | 4.2.1.17, 4.2.1.74 | - | -
trans-Dodec-2-enoyl-CoA reductase | NADPH + H+ + (2E)-Dodecenoyl-CoA → NADP + Lauroyl-CoA | cytosol | 1.3.1.38 | - | -
(S)-3-Hydroxyhexadecanoyl-CoA hydro-lyase | (S)-3-Hydroxyhexadecanoyl-CoA ⇌ H2O + (2E)-Hexadecenoyl-CoA | cytosol | 4.2.1.17, 4.2.1.74 | - | -
trans-Hexadec-2-enoyl-CoA reductase | NADPH + H+ + (2E)-Hexadecenoyl-CoA → NADP + Palmitoyl-CoA | cytosol | 1.3.1.38 | - | -
Palmitoyl-CoA hydrolase | H2O + Palmitoyl-CoA → CoA + H+ + Palmitate | cytosol | 3.1.2.2, 3.1.2.22 | - | -
(S)-3-Hydroxytetradecanoyl-CoA hydro-lyase | (S)-3-Hydroxytetradecanoyl-CoA ⇌ H2O + (2E)-Tetradecenoyl-CoA | cytosol | 4.2.1.17, 4.2.1.74 | - | -
trans-Tetradec-2-enoyl-CoA reductase | NADPH + H+ + (2E)-Tetradecenoyl-CoA → NADP + Myristoyl-CoA | cytosol | 1.3.1.38 | - | -
(S)-Hydroxydecanoyl-CoA hydro-lyase | (S)-Hydroxydecanoyl-CoA ⇌ H2O + (2E)-Decenoyl-CoA | cytosol | 4.2.1.17, 4.2.1.74 | - | -
trans-Dec-2-enoyl-CoA reductase | NADPH + H+ + (2E)-Decenoyl-CoA → NADP + Decanoyl-CoA | cytosol | 1.3.1.38 | - | -
(S)-Hydroxyoctanoyl-CoA hydro-lyase | (S)-Hydroxyoctanoyl-CoA ⇌ H2O + (2E)-Octenoyl-CoA | cytosol | 4.2.1.17, 4.2.1.74 | - | -
trans-Oct-2-enoyl-CoA reductase | NADPH + H+ + (2E)-Octenoyl-CoA → NADP + Octanoyl-CoA | cytosol | 1.3.1.38 | - | -
(S)-Hydroxyhexanoyl-CoA hydro-lyase | (S)-Hydroxyhexanoyl-CoA ⇌ H2O + (2E)-Hexenoyl-CoA | cytosol | 4.2.1.17, 4.2.1.74 | - | -
trans-Hex-2-enoyl-CoA reductase | NADPH + H+ + (2E)-Hexenoyl-CoA → NADP + Hexanoyl-CoA | cytosol | 1.3.1.38 | - | -
(3R)-3-Hydroxyacyl-CoA:NADP+ oxidoreductase | NADPH + H+ + 3-Oxoacyl-CoA → NADP + (R)-3-Hydroxyacyl-CoA | cytosol | 1.1.1.36 | - | -

Subsystem: Fatty acid elongation